A KEGG organism pathway
Organism: Desulfomicrobium baculatum (Prokaryotes > Bacteria > Thermodesulfobacteriota > Desulfomicrobium)
Projected from a reference pathway through KEGG orthologs, so not all of it need apply to this organism.

Reaction sequence 1:
Step 1: Chorismate => 3-[(1-Carboxyvinyl)oxy]benzoate. Chorismate <=> 3-[(1-Carboxyvinyl)oxy]benzoate + H2O (R10666, EC 4.2.1.151). Catalysed by chorismate dehydratase: Dbac_0783.
Step 2: 3-[(1-Carboxyvinyl)oxy]benzoate => 6-Amino-6-deoxyfutalosine. S-Adenosyl-L-methionine + 3-[(1-Carboxyvinyl)oxy]benzoate + H2O <=> 6-Amino-6-deoxyfutalosine + L-Methionine + HCO3- (R10667, EC 2.5.1.120). Catalysed by aminodeoxyfutalosine synthase: Dbac_2962.
Step 3: 6-Amino-6-deoxyfutalosine => Futalosine. 6-Amino-6-deoxyfutalosine + H2O <=> Futalosine + Ammonia (R10695, EC 3.5.4.40). Catalysed by aminodeoxyfutalosine deaminase: Dbac_0252.
Step 4: Futalosine => Dehypoxanthine futalosine. Futalosine + H2O <=> Dehypoxanthine futalosine + Hypoxanthine (R08587, EC 3.2.2.26). Catalysed by futalosine hydrolase: Dbac_3009.
Step 5: Dehypoxanthine futalosine => Cyclic dehypoxanthine futalosine. Dehypoxanthine futalosine + S-Adenosyl-L-methionine <=> Cyclic dehypoxanthine futalosine + 5'-Deoxyadenosine + L-Methionine (R08588, EC 1.21.98.1). Catalysed by cyclic dehypoxanthinyl futalosine synthase: Dbac_1735.
Step 6: Cyclic dehypoxanthine futalosine => 1,4-Dihydroxy-6-naphthoate. Cyclic dehypoxanthine futalosine <=> 1,4-Dihydroxy-6-naphthoate + Glycerone (R08589, EC 4.1.99.29). Catalysed by 5,8-dihydroxy-2-naphthoate synthase: Dbac_3010.

Further reactions:
4-Hydroxybenzoate + all-trans-Polyprenyl diphosphate => 4-Hydroxy-3-polyprenylbenzoate. all-trans-Polyprenyl diphosphate + 4-Hydroxybenzoate <=> 4-Hydroxy-3-polyprenylbenzoate + Diphosphate (R05000, EC 2.5.1.39). Catalysed by 4-hydroxybenzoate polyprenyltransferase: Dbac_3374.
2-Methoxy-6-all-trans-polyprenyl-1,4-benzoquinol => 5-Methoxy-2-methyl-3-(all-trans-polyprenyl)benzene-1,4-diol. S-Adenosyl-L-methionine + 2-Methoxy-6-all-trans-polyprenyl-1,4-benzoquinol <=> S-Adenosyl-L-homocysteine + 5-Methoxy-2-methyl-3-(all-trans-polyprenyl)benzene-1,4-diol (R09737, EC 2.1.1.201). Catalysed by demethylmenaquinone methyltransferase / 2-methoxy-6-polyprenyl-1,4-benzoquinol methylase: Dbac_3007.
1,4-Dihydroxy-2-naphthoate + all-trans-Polyprenyl diphosphate => Demethylmenaquinol. all-trans-Polyprenyl diphosphate + 1,4-Dihydroxy-2-naphthoate <=> Demethylmenaquinol + Diphosphate + CO2 (R10757, EC 2.5.1.74). Catalysed by 1,4-dihydroxy-2-naphthoate polyprenyltransferase: Dbac_2918.
Demethylmenaquinol => Menaquinol. Demethylmenaquinol + S-Adenosyl-L-methionine <=> Menaquinol + S-Adenosyl-L-homocysteine (R09736, EC 2.1.1.163). Catalysed by demethylmenaquinone methyltransferase / 2-methoxy-6-polyprenyl-1,4-benzoquinol methylase: Dbac_3007.
4-Hydroxy-3-polyprenylbenzoate => 2-Polyprenylphenol. 2-Polyprenylphenol + CO2 <=> 4-Hydroxy-3-polyprenylbenzoate (R04985, EC 4.1.1.98). Catalysed by 4-hydroxy-3-polyprenylbenzoate decarboxylase: Dbac_3015; flavin prenyltransferase: Dbac_1232.
Phylloquinone => Phylloquinol. Phylloquinone + NADH + H+ <=> Phylloquinol + NAD+ (R03816, EC 1.6.5.2). Catalysed by NAD(P)H dehydrogenase (quinone): Dbac_3453; NAD(P)H dehydrogenase (quinone): Dbac_3178.
Menaquinone => Menaquinol. Menaquinone + H+ + NADH <=> Menaquinol + NAD+ (R02964, EC 1.6.5.2). Catalysed by NAD(P)H dehydrogenase (quinone): Dbac_3453; NAD(P)H dehydrogenase (quinone): Dbac_3178.
2-Polyprenyl-6-methoxy-1,4-benzoquinone + S-Adenosyl-L-methionine <=> 2-Polyprenyl-3-methyl-6-methoxy-1,4-benzoquinone + S-Adenosyl-L-homocysteine (R08774). Catalysed by demethylmenaquinone methyltransferase / 2-methoxy-6-polyprenyl-1,4-benzoquinol methylase: Dbac_3007.

Compounds on the reference map, across all species:
L-Tyrosine; 4-Hydroxybenzoate; p-Coumaroyl-CoA; Chorismate; Geranyl diphosphate; Geranylgeranyl diphosphate; Ubiquinol; Ubiquinone; trans-Cinnamate; Homogentisate; 4-Coumarate; Menaquinone; Isochorismate; 3-(4-Hydroxyphenyl)pyruvate; Phylloquinone; alpha-Tocopherol; gamma-Tocopherol; 2-Succinylbenzoate; 4-Hydroxybenzoyl-CoA; 2-Succinylbenzoyl-CoA; Phylloquinol; 1,4-Dihydroxy-2-naphthoate; (R)-3-(4-Hydroxyphenyl)lactate; 4-(beta-D-Glucosyloxy)benzoate; all-trans-Nonaprenyl diphosphate; Phytyl diphosphate; 2-Polyprenylphenol; (1R,6R)-6-Hydroxy-2-succinylcyclohexa-2,4-diene-1-carboxylate; Menaquinol; all-trans-Polyprenyl diphosphate; 4-Hydroxy-3-polyprenylbenzoate; Vitamin K1 epoxide; Spirodilactone; Geranylhydroquinone; 2-Phytyl-1,4-naphthoquinone; delta-Tocopherol; beta-Tocopherol; alpha-Tocotrienol; beta-Tocotrienol; gamma-Tocotrienol; delta-Tocotrienol; 1,4-Dihydroxy-2-naphthoyl-CoA; 2-Methyl-6-phytylquinol; 2,3-Dimethyl-5-phytylquinol; 2-Succinyl-5-enolpyruvyl-6-hydroxy-3-cyclohexene-1-carboxylate; Plastoquinol-9; Futalosine; Dehypoxanthine futalosine; Cyclic dehypoxanthine futalosine; 1,4-Dihydroxy-6-naphthoate; Shikonin; 2-Polyprenyl-6-hydroxyphenol; 2-Polyprenyl-6-methoxyphenol; 3,4-Dihydroxy-5-polyprenylbenzoate; 3-Methoxy-4-hydroxy-5-polyprenylbenzoate; 2-Polyprenyl-3-methyl-6-methoxy-1,4-benzoquinone; 2-Polyprenyl-3-methyl-5-hydroxy-6-methoxy-1,4-benzoquinone; 2-Methyl-6-solanyl-1,4-benzoquinol; Geranyl-hydroxybenzoate; 3''-Hydroxy-geranylhydroquinone; Deoxyshikonin; Dihydroechinofuran; Dihydroshikonofuran; Demethylmenaquinol; 2-Methoxy-6-all-trans-polyprenyl-1,4-benzoquinol; 5-Methoxy-2-methyl-3-(all-trans-polyprenyl)benzene-1,4-diol; 2,3-Epoxymenaquinone; 6-Geranylgeranyl-2-methylbenzene-1,4-diol; 6-Geranylgeranyl-2,3-dimethylbenzene-1,4-diol; 3-[(1-Carboxyvinyl)oxy]benzoate; 6-Amino-6-deoxyfutalosine; Demethylphylloquinol; 3-Demethylubiquinol; 2-Carboxy-1,4-naphthoquinone

The pathway described above: Ubiquinone and other terpenoid-quinone biosynthesis - Desulfomicrobium baculatum
KEGG pathway dba00130
Class: Metabolism > Metabolism of cofactors and vitamins

Ubiquinone (UQ), also called coenzyme Q, and plastoquinone (PQ) are electron carriers in oxidative phosphorylation and photosynthesis, respectively. The quinoid nucleus of ubiquinone is derived from the shikimate pathway; 4-hydroxybenzoate is directly formed from chorismate in bacteria, while it can be formed from either chorismate or tyrosine in yeast. The following biosynthesis of terpenoid moiety involves reactions of prenylation, decarboxylation, and three hydroxylations alternating with three methylations. The order of these reactions are somewhat different between bacteria and yeast. Phylloquinone (vitamin K1), menaquinone (vitamin K2), and tocopherol (vitamin E) are fat-soluble vitamins. Phylloquinone is a compound present in all photosynthetic plants serving as a cofactor for photosystem I-mediated electron transport. Menaquinone is an obligatory component of the electron-transfer pathway in bacteria.

Modules complete in this genome:
Menaquinone biosynthesis, futalosine pathway (M00930)

Related pathways:
Oxidative phosphorylation; Phenylalanine, tyrosine and tryptophan biosynthesis; Terpenoid backbone biosynthesis
